EMBL GEMs Halomonas smyrnensis AAD6: Glutamate metabolism
Organism: Halomonas smyrnensis AAD6
4 reactions and 5 genes.
The model file names no subsystems; reactions are grouped by the subsystem or pathway that their identifiers have in BiGG, VMH, KEGG or MetaCyc, so a group may be only a fragment of its pathway.

- L-Glutamine + H2O => L-Glutamate + Ammonium in the periplasm. Glutaminase (EC 6.3.5.5), encoded by WP_016854724.1.
- ATP + L-Glutamate + Ammonium => ADP + L-Glutamine + H+ + Phosphate in the cytosol. Glutamine synthetase (EC 6.3.1.2), encoded by WP_016856241.1.
- 2-Oxoglutarate + L-Glutamine + H+ + Nicotinamide adenine dinucleotide phosphate - reduced => 2 L-Glutamate + Nicotinamide adenine dinucleotide phosphate in the cytosol. Glutamate synthase (NADPH) (EC 1.4.1.13), encoded by WP_016853499.1 and WP_016853500.1.
- L-Glutamate + H2O + Nicotinamide adenine dinucleotide => 2-Oxoglutarate + H+ + Nicotinamide adenine dinucleotide - reduced + Ammonium in the cytosol. Glutamate dehydrogenase  NAD (EC 1.4.1.4), encoded by WP_016855979.1.